Organism: Crocosphaera subtropica ATCC 51142, genome GCF_000017845.1 (Cyanobacteriota); 4 of 12 orthologous groups of one pathway present.

- RlmL, 23S rRNA G2445 N2-methylase RlmL (COG0116; EC 2.1.1.173): CCE_RS22230 (WP_009543233.1, 375 aa)
  guanosine(2445) in 23S rRNA + S-adenosyl-L-methionine = N(2)-methylguanosine(2445) in 23S rRNA + S-adenosyl-L-homocysteine + H(+)
- RlmN, 23S rRNA A2503 and tRNA A37 adenine C2-methylase RlmN (COG0820; EC 2.1.1.192): CCE_RS12910 (WP_009544586.1, 343 aa)
  (1) adenosine(2503) in 23S rRNA + 2 reduced [2Fe-2S]-[ferredoxin] + 2 S-adenosyl-L-methionine = 2-methyladenosine(2503) in 23S rRNA + 5'-deoxyadenosine + L-methionine + 2 oxidized [2Fe-2S]-[ferredoxin] + S-adenosyl-L-homocysteine. (2) adenosine(37) in tRNA + 2 reduced [2Fe-2S]-[ferredoxin] + 2 S-adenosyl-L-methionine = 2-methyladenosine(37) in tRNA + 5'-deoxyadenosine + L-methionine + 2 oxidized [2Fe-2S]-[ferredoxin] + S-adenosyl-L-homocysteine
- RluA, 23S rRNA- or tRNA-specific pseudouridine synthase RluA (COG0564; EC 5.4.99.28;EC 5.4.99.29): CCE_RS15715 (WP_009545500.1, 314 aa), CCE_RS17270 (WP_009545186.1, 301 aa)
  uridine(32) in tRNA = pseudouridine(32) in tRNA; uridine(746) in 23S rRNA = pseudouridine(746) in 23S rRNA
- MrnC, 23S rRNA maturation mini-RNase III (COG1939; EC 3.1.26.-): CCE_RS08515 (WP_009545614.1, 137 aa)
Not found in this genome: RlmE (COG0293), RlmF (COG3129), RlmH (COG1576), RlmJ (COG2961), RlmK (COG1092), RlmM (COG2933), RlhA (COG0826), YhaM (COG3481)

Pathway or system: 23S rRNA modification.
